# Phosphonate and phosphinate metabolism - Streptomyces tuirus
KEGG pathway stui00440
Organism: Streptomyces tuirus (Prokaryotes > Bacteria > Actinomycetota > Streptomyces)
Derived from the reference map by orthology, which does not show that the pathway is active here.
Class: Metabolism > Metabolism of other amino acids

Natural products containing carbon-phosphorous bonds, so-called C-P compounds, are derivatives of phosphonate and phosphinate with substitution of alkyl group for hydrogen of phosphorus-hydrogen bonds. C-P compounds have been found in many organisms, but only protists and bacteria, mostly Actinobacteria, have biosynthetic capacity. A common reaction in the biosynthetic pathway is C-P bond forming reaction from phosphoenolpyruvate (PEP) to phosphonopyruvate (PnPy) catalyzed by PEP phosphomutase. 2-Aminoethylphosphonate (AEP) is the most abundant C-P compound in the natural world. AEP derivatives include phosphonoprotein, phosphonoglycan, and phosphonolipid. Other known C-P compounds are bioactive substances used in medicine (antibiotics) and agriculture (herbicide) such as fosfomycin, FR-33289, rhizocticin, and bialaphos.

## Reactions
Demethylphosphinothricin => N-Acetyldemethylphosphinothricin. Demethylphosphinothricin + Acetyl-CoA <=> N-Acetyldemethylphosphinothricin + CoA (R08871, EC 2.3.1.183). Catalysed by phosphinothricin acetyltransferase: bar (GCM10017668_29200).
L-Phosphinothricin => N-Acetylphosphinothricin. Acetyl-CoA + L-Phosphinothricin <=> CoA + N-Acetylphosphinothricin (R08938, EC 2.3.1.183). Catalysed by phosphinothricin acetyltransferase: bar.
